CDP-diacylglycerol biosynthesis in Porphyromonas crevioricanis

Class: Phospholipid metabolism. Proteins placed by automatic annotation (unreviewed entries).

Sub-pathway: CDP-diacylglycerol from sn-glycerol 3-phosphate
Step 3 of 3: phosphatidate cytidylyltransferase (EC 2.7.7.41). Genes: cdsA (NCTC12858_01008, A0A2X4PMQ9)
  a 1,2-diacyl-sn-glycero-3-phosphate + CTP + H(+) = a CDP-1,2-diacyl-sn-glycerol + diphosphate [RHEA:16229]
